Valine, leucine, and isoleucine metabolism in Vagococcus fluvialis DSM 5731
Subsystem of AGORA2 Vagococcus fluvialis DSM 5731, a genome-scale metabolic model of Vagococcus fluvialis DSM 5731, version 2.01. It holds 21 reactions and 16 genes.

1. (S)-2-methylbutanoyl-CoA:enzyme N6-(dihydrolipoyl)lysine S-(2-methylbutanoyl)transferase (2MEBCOADH), EC 2.3.1.168
   2-methylbutanoyl-CoA(4-) + dihydrolipoamide <-> S-(2-Methylbutanoyl)-dihydrolipoamide + Coenzyme A  (cytosol)
   Genes: DFR54_RS12395
   MetaNetX MNXR80058

2. 3-methylbutanoyl-CoA:enzyme N6-(dihydrolipoyl)lysine (3MEBCOADH), EC 2.3.1.168
   dihydrolipoamide + Isovaleryl-CoA <-> S-(2-Methylbutanoyl)-dihydrolipoamide + Coenzyme A  (cytosol)
   Genes: DFR54_RS12395
   MetaNetX MNXR80105

3. LPAMMBT2, EC 1.2.4.4
   2-Methyl-1-hydroxybutyl-TPP + lipoamide <-> S-(2-Methylbutanoyl)-dihydrolipoamide + Thiamine diphosphate  (cytosol)
   Genes: DFR54_RS12400 and DFR54_RS12405
   MetaNetX MNXR80309

4. Branched-chain alpha-keto acid dehydrogenase, E1 component, beta subunit (EC 1.2.4.4) (3MOBDC2)
   3-methyl-2-oxobutanoate + proton + Thiamine diphosphate -> 2-Methyl-1-hydroxypropyl-TPP + Carbon dioxide  (cytosol)
   Genes: DFR54_RS12405 and DFR54_RS12400
   MetaNetX MNXR75110

5. LPAMMPT, EC 1.2.4.4
   2-Methyl-1-hydroxypropyl-TPP + lipoamide <-> S-(2-Methylpropanoyl)-dihydrolipoamide + Thiamine diphosphate  (cytosol)
   Genes: DFR54_RS12405 and DFR54_RS12400
   MetaNetX MNXR80306

6. 2-methylpropanoyl-coa[c]:enzyme N6-(dihydrolipoyl)lysine (DHLCOALT), EC 2.3.1.168
   dihydrolipoamide + isobutyryl-CoA(4-) <-> S-(2-Methylpropanoyl)-dihydrolipoamide + Coenzyme A  (cytosol)
   Genes: DFR54_RS12395
   MetaNetX MNXR79575

7. 3 methyl 2 oxopentanoate decarboxylase (3MOPDC2), EC 1.2.4.4
   3-methyl-2-oxopentanoate + proton + Thiamine diphosphate -> 2-Methyl-1-hydroxybutyl-TPP + Carbon dioxide  (cytosol)
   Genes: DFR54_RS12405 and DFR54_RS12400
   MetaNetX MNXR80308

8. 4-methyl-2-oxopentanoate decarboxylase (4MOPDC2), EC 1.2.4.4
   4-methyl-2-oxopentanoate + proton + Thiamine diphosphate -> 3-Methyl-1-hydroxybutyl-TPP + Carbon dioxide  (cytosol)
   Genes: DFR54_RS12400 and DFR54_RS12405
   MetaNetX MNXR75112

9. LPAMMBT, EC 1.2.4.4
   3-Methyl-1-hydroxybutyl-TPP + lipoamide <-> S-(3-Methylbutanoyl)-dihydrolipoamide + Thiamine diphosphate  (cytosol)
   Genes: DFR54_RS12405 and DFR54_RS12400
   MetaNetX MNXR80307

10. pyruvatethiamin diphosphate acetaldehydetransferase (ACLS_a), EC 2.2.1.6
   proton + Pyruvate + Thiamine diphosphate -> Carbon dioxide + Hydroxy ethyl Thiamin diphosphate  (cytosol)
   Genes: (pdhA [DFR54_RS07890] or DFR54_RS00475) and (DFR54_RS07895 or DFR54_RS00470)
   MetaNetX MNXR73600

11. Lipoamide synthase (LPAMS), EC 1.2.4.1
   S-Acetyldihydrolipoamide + Thiamine diphosphate -> Hydroxy ethyl Thiamin diphosphate + lipoamide  (cytosol)
   Genes: (DFR54_RS07895 or DFR54_RS00470) and (pdhA [DFR54_RS07890] or DFR54_RS00475)
   MetaNetX MNXR79609

12. (S)-2-methylbutanoyl-CoA:oxygen 2,3-oxidoreductase (ACOAD20), EC 1.3.8.1
   2 2-methylbutanoyl-CoA(4-) + O2 -> 2 2-methylcrotonoyl-CoA(4-) + 2 Water  (cytosol)
   Genes: DFR54_RS04165 or DFR54_RS07850
   MetaNetX MNXR79601

13. acyl-CoA dehydrogenase (Isobutiryl-CoA) (ACOADH2), EC 1.3.8.1
   2 isobutyryl-CoA(4-) + O2 -> 2 2-Methylprop-2-enoyl-CoA + 2 Water  (cytosol)
   Genes: DFR54_RS07850 or DFR54_RS04165
   MetaNetX MNXR428

14. Isoleucine Transaminase (ILETA), EC 2.6.1.42
   2-Oxoglutarate + L-isoleucine <-> 3-methyl-2-oxopentanoate + L-glutamate  (cytosol)
   Genes: DFR54_RS07675
   Rhea 24804; KEGG R02199; MetaNetX MNXR96228

15. Leucine Transaminase (LEUTA), EC 2.6.1.42, 2.6.1.6, 2.6.1.67
   2-Oxoglutarate + L-leucine <-> 4-methyl-2-oxopentanoate + L-glutamate  (cytosol)
   Genes: DFR54_RS07675
   Rhea 18324; KEGG R01090; MetaNetX MNXR96229

16. Valine Transaminase (VALTA), EC 2.6.1.42, 2.6.1.6
   2-Oxoglutarate + L-valine <-> 3-methyl-2-oxobutanoate + L-glutamate  (cytosol)
   Genes: DFR54_RS07675
   KEGG R01214; MetaNetX MNXR96230

17. Valine dehydrogenase (NAD+) (L_VALMOD), EC 1.4.1.23
   Water + Nicotinamide adenine dinucleotide + L-valine <-> 3-methyl-2-oxobutanoate + proton + Nicotinamide adenine dinucleotide - reduced + Ammonium  (cytosol)
   Genes: DFR54_RS00915
   MetaNetX MNXR93715

18. L-leucine:NAD+ oxidoreductase(deaminating) irreversible (LLEUD)
   Water + L-leucine + Nicotinamide adenine dinucleotide -> 4-methyl-2-oxopentanoate + proton + Nicotinamide adenine dinucleotide - reduced + Ammonium  (cytosol)
   Genes: DFR54_RS00915

19. ile-L[c]:nad[c]+ oxidoreductase(deaminating) irreversible (L_ILE3MRi)
   Water + L-isoleucine + Nicotinamide adenine dinucleotide -> 3-methyl-2-oxopentanoate + proton + Nicotinamide adenine dinucleotide - reduced + Ammonium  (cytosol)
   Genes: DFR54_RS00915

20. 2-Methylacetyl-CoA thiolase (MACCOAT), EC 2.3.1.16
   2-methylacetoacetyl-CoA(4-) + Coenzyme A -> Acetyl-CoA + Propanoyl-CoA  (cytosol)
   Genes: DFR54_RS09075 or DFR54_RS04175 or DFR54_RS07845
   MetaNetX MNXR342

21. 3-oxoacid CoA-transferase (Succinyl-CoA: acetoacetate) (OCOAT1r), EC 2.8.3.5
   Acetoacetate + Succinyl-CoA <-> Acetoacetyl-CoA + Succinate  (cytosol)
   Genes: DFR54_RS09065 and DFR54_RS09070
   MetaNetX MNXR3946